Organism: Burkholderia dolosa. Proteins placed by automatic annotation (unreviewed entries).

Sub-pathway: 7,8-dihydroneopterin triphosphate from GTP
Step 1 of 1: GTP cyclohydrolase I (EC 3.5.4.16). Genes: folE (I6K02_21575, A0A892IHZ0), folE2 (I6K02_19630, A0A892II90), folE (I6K02_26565, A0A892IJL8)
  GTP + H2O = 7,8-dihydroneopterin 3'-triphosphate + formate + H(+) [RHEA:17473]

Pathway: 7,8-dihydroneopterin triphosphate biosynthesis (cofactor biosynthesis) in Burkholderia dolosa.
